EMBL GEMs Alicyclobacillus macrosporangiidus CPP55: Amino acids and related molecules
Organism: Alicyclobacillus macrosporangiidus CPP55
21 reactions and 20 genes.
The model file names no subsystems; reactions are grouped by the subsystem or pathway that their identifiers have in BiGG, VMH, KEGG or MetaCyc, so a group may be only a fragment of its pathway.

reaction | equation | compartment | EC | gene rule | PMID
ACODA_1: Acetylornithine deacetylase | N2-Acetyl-L-ornithine + H2O → Acetate + L Ornithine | cytosol | 3.5.1.14, 3.5.1.16 | WP_029421070.1 | -
ADPDA: N6 acetyl LL 2 6 diaminoheptanedioate amidohydrolase | H2O + N6 Acetyl LL 2 6 diaminopimelate ⇌ LL-2,6-Diaminoheptanedioate + Acetate | cytosol | - | WP_029422250.1 | -
OCBT_1: Ornithine carbamoyltransferase | Carbamoyl phosphate + L Ornithine ⇌ L-Citrulline + H+ + Phosphate | cytosol | 2.1.3.3 | WP_035462535.1 | -
ORNTA_1: Ornithine transaminase | 2-Oxoglutarate + L Ornithine → L-Glutamate + L-Glutamate 5-semialdehyde | cytosol | 2.6.1.13 | WP_029421633.1 | -
APTA1i: Acetyl L L diaminopimelate aminotransferase | L-Glutamate + N Acetyl L 2 amino 6 oxopimelate → 2-Oxoglutarate + N6 Acetyl LL 2 6 diaminopimelate | cytosol | - | WP_029422251.1 | -
HSTPTr: Histidinol phosphate transaminase | L-Glutamate + 3-(Imidazol-4-yl)-2-oxopropyl phosphate → 2-Oxoglutarate + H+ + L-Histidinol phosphate | cytosol | 2.6.1.9 | WP_029420059.1 or WP_051663385.1 | -
APATi: Tetrahydrodipicolinate acetyltransferase | Acetyl-CoA + H2O + 2,3,4,5-Tetrahydrodipicolinate → CoA + N Acetyl L 2 amino 6 oxopimelate | cytosol | 2.3.1.-, 2.3.1.89 | WP_029422249.1 | -
ARGN_1: Arginase | L-Arginine + H2O → Urea + L Ornithine | cytosol | 3.5.3.1 | WP_029421634.1 | -
DAAOP: D alanyl aminopeptidase | D-Alanyl-D-alanine + H2O → 2 D-Alanine | extracellular space | 3.4.13.22 | WP_029422496.1 | -
DHAD3: Dihydroxy acid dehydratase  2 3 dihydroxy 3 methylpentanoate | (R)-2,3-Dihydroxy-3-methylpentanoate → H2O + R 2 Oxo 3 methylpentanoate | cytosol | - | WP_029421029.1 | -
ILEDHr: Isoleucine dehydrogenase | H2O + L-Isoleucine + NAD+ ⇌ H+ + NADH + Ammonium + R 2 Oxo 3 methylpentanoate | cytosol | 1.4.1.20, 1.4.1.9 | WP_029420219.1 | -
DM1PE: 2 3 diketo 5 methylthiopentyl 1 phosphate enolase | 2,3-diketo-5-methylthio-1-phosphopentane ⇌ H+ + 2 hydroxy 3 keto 5 methylthiopentenyl 1 phosphate | cytosol | 3.1.3.77, 5.3.2.5 | WP_029421996.1 | -
HKM1PP: 2 hydroxy 3 keto 5 methylthiopentenyl 1 phosphate phophatase | H2O + 2 hydroxy 3 keto 5 methylthiopentenyl 1 phosphate → H+ + Phosphate + 1 2 dihydroxy 3 keto 5 methylthiopentene | cytosol | - | WP_029421995.1 | -
HIBD: 3 hydroxyisobutyrate dehydrogenase | NAD+ + 3-Hydroxy-2-methylpropanoate → H+ + NADH + 2R 2 Methyl 3 oxopropanoate | cytosol | - | - | -
IG3PS_1: Imidazole glycerol 3 phosphate synthase | L-Glutamine + 5-[(5-phospho-1-deoxyribulos-1-ylamino)methylideneamino]-1-(5-phosphoribosyl)imidazole-4-carboxamide → 5-Amino-1-(5-Phospho-D-ribosyl)imidazole-4-carboxamide + D-erythro-1-(Imidazol-4-yl)glycerol 3-phosphate + L-Glutamate + 2 H+ | cytosol | 2.4.2.-, 4.1.3.-, 4.3.2. | WP_029423024.1 | -
IGPDH_1: Imidazoleglycerol phosphate dehydratase | D-erythro-1-(Imidazol-4-yl)glycerol 3-phosphate + H+ → H2O + 3-(Imidazol-4-yl)-2-oxopropyl phosphate | cytosol | 4.2.1.19 | WP_029423022.1 | -
MMSDHir: Methylmalonate semialdehyde dehydrogenase  acylating | CoA + NAD+ + S Methylmalonate semialdehyde → CO2 + NADH + Propanoyl-CoA | cytosol | - | WP_029422820.1 | -
PRAMPC_1: Phosphoribosyl AMP cyclohydrolase | H+ + H2O + 1-(5-Phosphoribosyl)-AMP → 1-(5-Phosphoribosyl)-5-[(5-phosphoribosylamino)methylideneamino]imidazole-4-carboxamide | cytosol | 3.5.4.19 | WP_081841728.1 | -
SHSL3: O succinylhomoserine lyase  methanethiol | O-Succinyl-L-homoserine + Methanethiol → H+ + L-Methionine + Succinate | cytosol | 4.2.99.9 | WP_029421145.1 | -
TRPAS1: Tryptophanase  L cysteine | L-Cysteine + H2O → H+ + Hydrogen sulfide + Ammonium + Pyruvate | cytosol | 4.4.1.1, 4.4.1.28, 4.4.1.8 | WP_029421145.1 | -
UNK5: 2 keto 4 methylthiobutyrate transamination | L-Aspartate + 2-keto-4-methylthiobutyrate → L-Methionine + Oxaloacetate | cytosol | - | WP_029423263.1 | -